Gut microbiome atlas model msp_0454: Reactions with no subsystem (part 1 of 3)
Organism: unclassified Clostridium (metagenomic species pangenome msp_0454)
484 reactions.

reaction | equation | compartment | EC | gene rule | PMID
rxn00059: Benzenediol:oxygen oxidoreductase | O2 + 4 H+ + 4 Benzenediol => 2 H2O + 4 Quinol | cytosol | 1.10.3.2 | - | -
rxn00066: NADH:hydrogen-peroxide oxidoreductase | NADH + H2O2 + H+ => 2 H2O + NAD | cytosol | 1.11.1.1 | - | -
rxn00106: Triphosphate phosphohydrolase | Phosphate + PPi => H2O + Triphosphate | cytosol | 3.6.1.25, 3.6.1.1 | - | -
rxn10052: adenylate kinase (Inorganic triphosphate) | AMP + H+ + Triphosphate <=> ADP + PPi | cytosol | 2.7.4.3 | - | -
rxn00142: S-Adenosyl-L-homocysteine aminohydrolase | NH3 + S-Inosyl-L-homocysteine => H2O + S-Adenosyl-homocysteine + H+ | cytosol | 3.5.4.28 | - | -
rxn02776: S-Adenosyl-L-methionine:uroporphyrin-III C-methyltransferase | 2 S-Adenosyl-L-methionine + 2 H+ + Uroporphyrin III <=> 2 S-Adenosyl-homocysteine + Sirohydrochlorin | cytosol | 2.1.1.107 | - | -
rxn09557: uroporphyrinogen methyltransferase | 2 S-Adenosyl-L-methionine + UroporphyrinogenIII <=> 2 S-Adenosyl-homocysteine + 4 H+ + Sirohydrochlorin | cytosol | 2.1.1.107 | - | -
rxn12221: sirohydrochlorin ferrochelatase | Fe2+ + Sirohydrochlorin <=> 2 H+ + Siroheme | cytosol | - | - | -
Biomass_Bacteria | 54.613 H2O + 59.98 ATP + 0.001787 NAD + 4.5e-05 NADH + 0.000335 NADPH + 0.000112 NADP + 0.000168 CoA + 0.01128 NH3 + 0.000223 FAD + 0.000223 Pyridoxal phosphate + 0.000223 S-Adenosyl-L-methionine + 0.000279 Acetyl-CoA + 0.2557 L-Glutamate + 0.000223 Heme + 0.003008 Mn2+ + 0.5953 Glycine + 0.003008 Zn2+ + 0.4991 L-Alanine + 0.2091 GTP + 0.3334 L-Lysine + 0.2342 L-Aspartate + 0.000223 GSH + 0.00376 Sulfate + 0.2874 L-Arginine + 0.1298 CTP + 0.2557 L-Glutamine + 0.2097 L-Serine + 0.000223 TPP + 0.003008 Cu2+ + 0.1493 L-Methionine + 0.1401 UTP + 0.004512 Ca2+ + 0.05523 L-Tryptophan + 0.18 L-Phenylalanine + 0.134 L-Tyrosine + 3.1e-05 Malonyl-CoA + 9.8e-05 Succinyl-CoA + 0.08899 L-Cysteine + 0.000223 Tetrahydrofolate + 0.004512 Cl- + 0.4378 L-Leucine + 0.02481 dATP + 0.03327 Putrescine + 0.0921 L-Histidine + 0.000223 5-10-Methylenetetrahydrofolate + 0.2148 L-Proline + 0.2342 L-Asparagine + 0.003008 Co2+ + 0.4119 L-Valine + 0.2465 L-Threonine + 0.000223 10-Formyltetrahydrofolate + 0.000223 Chorismate + 0.000223 Riboflavin + 0.02561 dGTP + 0.007519 Mg + 0.006744 Spermidine + 0.2823 L-Isoleucine + 0.000223 5-Methyltetrahydrofolate + 0.02561 dCTP + 0.02481 TTP + 0.000223 Siroheme + 5.5e-05 Bactoprenyl diphosphate + 0.006767 Fe2+ + 0.006767 fe3 + 0.001345 two linked disacharide tripeptide murein units (uncrosslinked, middle of chain) + 0.000605 two disacharide linked murein units, tripeptide crosslinked tetrapeptide (A2pm->D-ala) (middle of chain) + 0.005381 two linked disacharide tetrapeptide murein units (uncrosslinked, middle of chain) + 0.005448 two disacharide linked murein units, tetrapeptide corsslinked tetrapeptide (A2pm->D-ala) (middle of chain) + 0.000673 three disacharide linked murein units (tetrapeptide crosslinked tetrapeptide (A2pm->D-ala) & tetrapeptide corsslinked tetrapeptide (A2pm->D-ala)) (middle of chain) => 59.81 ADP + 58.8062 Phosphate + 0.7498 PPi + 59.81 H+ + Biomass | cytosol | - | - | -
rxn00546: D-Mannitol-1-phosphate:NAD+ 5-oxidoreductase | NAD + D-mannitol-1-phosphate <=> NADH + H+ + D-fructose-6-phosphate | cytosol | 1.1.1.17 | - | -
rxn00551: Pyrophosphate:D-fructose-6-phosphate 1-phosphotransferase | PPi + D-fructose-6-phosphate => Phosphate + H+ + D-fructose-1,6-bisphosphate | cytosol | 2.7.1.90 | - | -
rxn00554: CTP:D-fructose-6-phosphate 1-phosphotransferase | CTP + D-fructose-6-phosphate => CDP + D-fructose-1,6-bisphosphate | cytosol | 2.7.1.11 | - | -
rxn00411: CTP:pyruvate O2-phosphotransferase | Phosphoenolpyruvate + CDP => Pyruvate + CTP | cytosol | 2.7.1.40 | - | -
rxn00950: Cystathionine L-homocysteine-lyase (deaminating) | H2O + Cystathionine <=> NH3 + Pyruvate + Homocysteine | cytosol | 4.4.1.8 | - | -
rxn02185: 2-Acetolactate pyruvate-lyase (carboxylating) | TPP + ALCTT <=> Pyruvate + 2-Hydroxyethyl-ThPP | cytosol | 2.2.1.6 | - | -
rxn05938 | CoA + Pyruvate + Oxidizedferredoxin => CO2 + Acetyl-CoA + H+ + Reducedferredoxin | cytosol | 1.2.7.1 | - | -
rxn01133: Acetyl-CoA:maltose O-acetyltransferase | Acetyl-CoA + Maltose => CoA + Acetyl-maltose | cytosol | 2.3.1.79 | - | -
rxn01998: dTDP-4-acetamido-4,6-dideoxy-D-glucose:2-oxoglutarate | CoA + 2-Oxoglutarate + H+ + dTDP-4-acetamido-4,6-dideoxy-D-glucose <=> Acetyl-CoA + L-Glutamate + dTDP-4-oxo-6-deoxy-D-glucose | cytosol | 2.6.1.33 | - | -
rxn06190: Acyl-CoA:beta-D-galactoside 6-acetyltransferase | Acetyl-CoA + beta-D-Galactoside => CoA + 6-Acetyl-beta-D-galactoside | cytosol | 2.3.1.18 | - | -
rxn06673: Acetyl-CoA:carbon-dioxide ligase (ADP-forming) | Acetyl-CoA + Carboxybiotin-carboxyl-carrier protein => Malonyl-CoA + Holo-[carboxylase] | cytosol | 6.4.1.2 | - | -
rxn06672: biotin-carboxyl-carrier-protein:carbon-dioxide ligase (ADP-forming) | ATP + H2CO3 + Holo-[carboxylase] <=> ADP + Phosphate + H+ + Carboxybiotin-carboxyl-carrier protein | cytosol | 6.3.4.14 | - | -
rxn08607: D-glucose O-acetyltransferase | Acetyl-CoA + D-Glucose => CoA + 6-Acetyl-D-glucose | cytosol | 2.3.1.79 | - | -
rxn11984: Acetyl-CoA:histone acetyltransferase | Acetyl-CoA + Histone-L-lysine => CoA + Acetylhistone | cytosol | 2.3.1.48 | - | -
rxn01210: 10-Formyltetrahydrofolate:L-glutamate ligase (ADP-forming) | ATP + L-Glutamate + 10-Formyltetrahydrofolate => ADP + Phosphate + H+ + 10-Formyl-THF-L-glutamate | cytosol | 6.3.2.12, 6.3.2.17 | - | -
rxn06882: 10-Formyltetrahydrofolyl L-glutamate:L-glutamate gamma-ligase | ATP + L-Glutamate + 10-Formyl-THF-L-glutamate => ADP + Phosphate + H+ + 10-Formyl-THF-polyglutamate | cytosol | 6.3.2.17 | - | -
rxn02236: Aromatic-amino-acid:2-oxoglutarate aminotransferase | L-Glutamate + Aromatic oxo acid => 2-Oxoglutarate + 3 H+ + Aromatic amino acid | cytosol | 2.6.1.57 | - | -
rxn02339: 4-Hydroxy-L-glutamate:2-oxoglutarate aminotransferase | 2-Oxoglutarate + 4-Hydroxy-L-glutamate <=> L-Glutamate + 4-Hydroxy-2-oxoglutarate | cytosol | 2.6.1.23, 2.6.1.1 | - | -
rxn05760: L-Glutamate:ferredoxin oxidoreductase (transaminating) | 2 L-Glutamate + Oxidizedferredoxin <=> 2-Oxoglutarate + L-Glutamine + 2 H+ + Reducedferredoxin | cytosol | 1.4.7.1 | - | -
rxn05794: Oxalosuccinate:NADP+ oxidoreductase (decarboxylating) | NADPH + CO2 + 2-Oxoglutarate => NADP + 2 H+ + Oxalosuccinate | cytosol | 1.1.1.42 | - | -
rxn05939: 2-oxoglutarate synthase (rev) | CO2 + H+ + Succinyl-CoA + Reducedferredoxin <=> CoA + 2-Oxoglutarate + Oxidizedferredoxin | cytosol | 1.2.7.3 | - | -
rxn11732 | NADH + 2-Oxoglutarate + H+ => NAD + 2-Hydroxyglutarate | cytosol | 1.1.1.95 | - | -
rxn05759: Reduced ferredoxin:H+ oxidoreductase | 2 Oxidizedferredoxin + H2 => 2 H+ + 2 Reducedferredoxin | cytosol | 1.12.7.2 | - | -
rxn05937: Ferredoxin:NADP+ oxidoreductase | NADP + H+ + Reducedferredoxin <=> NADPH + Oxidizedferredoxin | cytosol | 1.18.1.2 | - | -
rxn05940: 2-oxobutanoate:ferredoxin 2-oxidoreductase (CoA-propionylating) | CoA + 2-Oxobutyrate + Oxidizedferredoxin <=> CO2 + H+ + Propionyl-CoA + Reducedferredoxin | cytosol | 1.2.7.1, 1.2.7.2 | - | -
rxn06990: Ferredoxin:NAD oxidoreductase | NADH + Oxidizedferredoxin => NAD + H+ + Reducedferredoxin | cytosol | 1.18.1.3 | - | -
rxn06200: Phosphoenolpyruvate:protein-L-histidine N-pros-phosphotransferase | Pyruvate + H+ + Protein N-pros-phosphohistidine => Phosphoenolpyruvate + Protein histidine | cytosol | 2.7.3.9 | - | -
rxn00460: UTP:pyruvate O2-phosphotransferase | UDP + Phosphoenolpyruvate => Pyruvate + UTP | cytosol | 2.7.1.40 | - | -
rxn10951: PDH2 | CoA + Pyruvate + FMN + H+ => CO2 + Acetyl-CoA + FMNH2 | cytosol | 1.2.7.1 | - | -
rxn11007: TMDSf | 5-10-Methylenetetrahydrofolate + dUMP + FMNH2 <=> FMN + Tetrahydrofolate + dTMP | cytosol | 2.1.1.45 | - | -
rxn00685: 5,6,7,8-Tetrahydrofolate:NAD+ oxidoreductase | NAD + Tetrahydrofolate => NADH + 3 H+ + Folate | cytosol | 1.5.1.3 | - | -
rxn00687: 5,6,7,8-Tetrahydrofolate:NADP+ oxidoreductase | NADP + Tetrahydrofolate => NADPH + 3 H+ + Folate | cytosol | 1.5.1.3 | - | -
rxn09498: glycine-cleavage system (lipoamide) irreversible, mitochondrial | Tetrahydrofolate + S-aminomethyldihydrolipoamide <=> NH3 + 5-10-Methylenetetrahydrofolate + Dihydrolipoamide | cytosol | 2.1.2.10 | - | -
rxn00909: 5-Methyltetrahyfrofolate:(acceptor) oxidoreductase | 5-10-Methylenetetrahydrofolate + FADH2 <=> FAD + 5-Methyltetrahydrofolate | cytosol | 1.5.1.20, 1.7.99.5 | - | -
rxn90004 | Pyruvate + dCTP <=> Phosphoenolpyruvate + dCDP | cytosol | 2.7.1.40 | - | -
rxn00517: ITP:pyruvate O2-phosphotransferase | Phosphoenolpyruvate + IDP => Pyruvate + ITP | cytosol | 2.7.1.40 | - | -
rxn90005 | Pyruvate + TTP <=> Phosphoenolpyruvate + dTDP | cytosol | 2.7.1.40 | - | -
rxn00557: ITP:D-fructose-6-phosphate 1-phosphotransferase | ITP + D-fructose-6-phosphate => IDP + D-fructose-1,6-bisphosphate | cytosol | 2.7.1.11 | - | -
rxn08067: adentylate kinase (ITP) | AMP + ITP <=> ADP + IDP | cytosol | 2.7.4.3 | - | -
rxn01348: ITP:Sedoheptulose 7-phosphate 1-phosphotransferase | ITP + Sedoheptulose7-phosphate => IDP + Sedoheptulose 1,7-bisphosphate | cytosol | 2.7.1.11 | - | -
rxn00556: UTP:D-fructose-6-phosphate 1-phosphotransferase | UTP + D-fructose-6-phosphate => UDP + D-fructose-1,6-bisphosphate | cytosol | 2.7.1.11 | - | -
rxn01347: UTP:Sedoheptulose 7-phosphate 1-phosphotransferase | UTP + Sedoheptulose7-phosphate => UDP + Sedoheptulose 1,7-bisphosphate | cytosol | 2.7.1.11 | - | -
rxn09486: UDP-N-acetylglucosamine diphosphorylase | UTP + N-Acetyl-D-glucosamine1-phosphate <=> PPi + UDP-N-acetyl-D-galactosamine | cytosol | 2.7.7.23 | - | -
rxn09340: UDP-N-acetyl-D-galactosamine pyrophosphohydrolase (periplasm) | H2O + UDP-N-acetyl-D-galactosamine => UMP + N-Acetyl-D-galactosamine 1-phosphate | cytosol | 3.6.1.45 | - | -
rxn03902: UDPMurAc(oyl-L-Ala-D-gamma-Glu-L-Lys-D-Ala-D-Ala):undecaprenyl- | Undecaprenylphosphate + UDP-N-acetylmuramoyl-L-alanyl-D-glutamyl-L-lysyl-D-alanyl-D-alanine <=> UMP + N-acetylmuramoyl-L-alanyl-D-glutamyl-L-lysyl-D-alanyl-D-alanine-diphosphoundecaprenol | cytosol | 2.7.8.13 | - | -
rxn03405: UDP-N-acetylglucosamine-N-acetylmuramyl-(pentapeptide)pyrophosphoryl-undecaprenol N-acetylglucosamine transferase | UDP-N-acetylglucosamine + N-acetylmuramoyl-L-alanyl-D-glutamyl-L-lysyl-D-alanyl-D-alanine-diphosphoundecaprenol <=> UDP + Undecaprenyl-diphospho-N-acetylmuramoyl-(N-acetylglucosamine)-L-alanyl-D-glutamyl-L-lysyl-D-alanyl-D-alanine | cytosol | 2.4.1.227 | - | -
rxn03406: Undecaprenyl-diphospho-N-acetylmuramoyl-(N-acetylglucosamine)- | ATP + NH3 + Undecaprenyl-diphospho-N-acetylmuramoyl-(N-acetylglucosamine)-L-alanyl-D-glutamyl-L-lysyl-D-alanyl-D-alanine => ADP + Phosphate + H+ + Undecaprenyl-diphospho-N-acetylmuramoyl-(N-acetylglucosamine)-L-alanyl-D-glutaminyl-L-lysyl-D-alanyl-D-alanine | cytosol | 6.3.1.2 | - | -
rxn09614: mevalonate kinase (utp) | UTP + Mevalonic acid => UDP + 5-phosphomevalonate | cytosol | 2.7.1.36 | - | -
rxn03194: (S)-2-Aceto-2-hydroxybutanoate pyruvate-lyase (carboxylating) | 2-Oxobutyrate + 2-Hydroxyethyl-ThPP => TPP + 2-Aceto-2-hydroxybutanoate | cytosol | 2.2.1.6 | - | -
rxn04676: D-xylulose-5-phosphate:thiamin diphosphate | TPP + D-Xylulose5-phosphate <=> Glyceraldehyde3-phosphate + 2-(1,2-Dihydroxyethyl)-TPP | cytosol | 2.2.1.1, 2.2.1.3 | - | -
rxn04678: D-Sedoheptulose-7-phosphate:thiamin diphosphate | TPP + Sedoheptulose7-phosphate <=> ribose-5-phosphate + 2-(1,2-Dihydroxyethyl)-TPP | cytosol | 2.2.1.1 | - | -
rxn09632: thiamin diphosphatase, extracellular | 2 H2O + TPP => 2 Phosphate + 2 H+ + Thiamin | cytosol | 3.1.3.2 | - | -
rxn01346: CTP:Sedoheptulose 7-phosphate 1-phosphotransferase | CTP + Sedoheptulose7-phosphate => CDP + Sedoheptulose 1,7-bisphosphate | cytosol | 2.7.1.11 | - | -
rxn08306: CDP-diacylglycerol synthetase (n-C12:0) | CTP + 1,2-didodecanoyl-sn-glycerol 3-phosphate <=> PPi + CDP-1,2-didodecanoylglycerol | cytosol | 2.7.7.41 | - | -
rxn09108: Phosphatidylglycerol synthase (n-C12:0) | Glycerol-3-phosphate + CDP-1,2-didodecanoylglycerol <=> CMP + Phosphatidylglycerophosphate didodecanoyl | cytosol | 2.7.8.5 | - | -
rxn09101: phosphatidylglycerol phosphate phosphatase (n-C14:0) | H2O + Phosphatidylglycerophosphate didodecanoyl => Phosphate + H+ + Phosphatidylglycerol didodecanoyl | cytosol | 3.1.3.27 | - | -
rxn09205: Phosphatidylserine syntase (n-C12:0) | L-Serine + CDP-1,2-didodecanoylglycerol => CMP + H+ + phosphatidylserine didodecanoyl | cytosol | 2.7.8.8 | - | -
rxn09197: Phosphatidylserine decarboxylase (n-C12:0) | 2 H+ + phosphatidylserine didodecanoyl <=> CO2 + phosphatidylethanolamine didodecanoyl | cytosol | 4.1.1.65 | - | -
rxn08307: CDP-diacylglycerol synthetase (n-C14:0) | CTP + 1,2-ditetradecanoyl-sn-glycerol 3-phosphate <=> PPi + CDP-1,2-ditetradecanoylglycerol | cytosol | 2.7.7.41 | - | -
rxn09109: Phosphatidylglycerol synthase (n-C14:0) | Glycerol-3-phosphate + CDP-1,2-ditetradecanoylglycerol <=> CMP + Phosphatidylglycerophosphate ditetradecanoyl | cytosol | 2.7.8.5 | - | -
rxn09102: phosphatidylglycerol phosphate phosphatase (n-C14:0) | H2O + Phosphatidylglycerophosphate ditetradecanoyl => Phosphate + H+ + Phosphatidylglycerol ditetradecanoyl | cytosol | 3.1.3.27 | - | -
rxn09206: Phosphatidylserine syntase (n-C14:0) | L-Serine + CDP-1,2-ditetradecanoylglycerol => CMP + H+ + phosphatidylserine ditetradecanoyl | cytosol | 2.7.8.8 | - | -
rxn09198: Phosphatidylserine decarboxylase (n-C14:0) | 2 H+ + phosphatidylserine ditetradecanoyl <=> CO2 + phosphatidylethanolamine ditetradecanoyl | cytosol | 4.1.1.65 | - | -
rxn08308: CDP-diacylglycerol synthetase (n-C14:1) | CTP + 1,2-ditetradec-7-enoyl-sn-glycerol 3-phosphate <=> PPi + CDP-1,2-ditetradec-7-enoylglycerol | cytosol | 2.7.7.41 | - | -
rxn09110: Phosphatidylglycerol synthase (n-C14:1) | Glycerol-3-phosphate + CDP-1,2-ditetradec-7-enoylglycerol <=> CMP + Phosphatidylglycerophosphate ditetradec-7-enoyl | cytosol | 2.7.8.5 | - | -
rxn09103: phosphatidylglycerol phosphate phosphatase (n-C14:1) | H2O + Phosphatidylglycerophosphate ditetradec-7-enoyl => Phosphate + H+ + Phosphatidylglycerol ditetradec-7-enoyl | cytosol | 3.1.3.27 | - | -
rxn09207: Phosphatidylserine syntase (n-C14:1) | L-Serine + CDP-1,2-ditetradec-7-enoylglycerol => CMP + H+ + phosphatidylserine ditetradec-7-enoyl | cytosol | 2.7.8.8 | - | -
rxn09199: Phosphatidylserine decarboxylase (n-C14:1) | 2 H+ + phosphatidylserine ditetradec-7-enoyl <=> CO2 + phosphatidylethanolamine ditetradec-7-enoyl | cytosol | 4.1.1.65 | - | -
rxn08309: CDP-diacylglycerol synthetase (n-C16:0) | CTP + 1,2-dihexadecanoyl-sn-glycerol 3-phosphate <=> PPi + CDP-1,2-dihexadecanoylglycerol | cytosol | 2.7.7.41 | - | -
rxn09111: Phosphatidylglycerol synthase (n-C16:0) | Glycerol-3-phosphate + CDP-1,2-dihexadecanoylglycerol => CMP + Phosphatidylglycerophosphate dihexadecanoyl | cytosol | 2.7.8.5 | - | -
rxn09104: phosphatidylglycerol phosphate phosphatase (n-C16:0) | H2O + Phosphatidylglycerophosphate dihexadecanoyl => Phosphate + H+ + Phosphatidylglycerol dihexadecanoyl | cytosol | 3.1.3.27 | - | -
rxn09208: Phosphatidylserine syntase (n-C16:0) | L-Serine + CDP-1,2-dihexadecanoylglycerol => CMP + H+ + phosphatidylserine dihexadecanoyl | cytosol | 2.7.8.8 | - | -
rxn09200: Phosphatidylserine decarboxylase (n-C16:0) | 2 H+ + phosphatidylserine dihexadecanoyl <=> CO2 + phosphatidylethanolamine dihexadecanoyl | cytosol | 4.1.1.65 | - | -
rxn08310: CDP-diacylglycerol synthetase (n-C16:1) | CTP + 1,2-dihexadec-9-enoyl-sn-glycerol 3-phosphate <=> PPi + CDP-1,2-dihexadec-9-enoylglycerol | cytosol | 2.7.7.41 | - | -
rxn09112: Phosphatidylglycerol synthase (n-C16:1) | Glycerol-3-phosphate + CDP-1,2-dihexadec-9-enoylglycerol <=> CMP + Phosphatidylglycerophosphate dihexadec-9-enoyl | cytosol | 2.7.8.5 | - | -
rxn09105: phosphatidylglycerol phosphate phosphatase (n-C16:1) | H2O + Phosphatidylglycerophosphate dihexadec-9-enoyl => Phosphate + H+ + Phosphatidylglycerol dihexadec-9-enoyl | cytosol | 3.1.3.27 | - | -
rxn08207: cyclopropane fatty acid synthase (Phosphatidylglycerol, n-C16:0) | 2 S-Adenosyl-L-methionine + Phosphatidylglycerol dihexadec-9-enoyl => 2 S-Adenosyl-homocysteine + 2 H+ + cyclopropane phosphatidylglycerol dihexadec-9,10-cyclo-anoyl | cytosol | 2.1.1.79 | - | -
rxn09209: Phosphatidylserine syntase (n-C16:1) | L-Serine + CDP-1,2-dihexadec-9-enoylglycerol => CMP + H+ + phosphatidylserine dihexadec-9-enoyl | cytosol | 2.7.8.8 | - | -
rxn09201: Phosphatidylserine decarboxylase (n-C16:1) | 2 H+ + phosphatidylserine dihexadec-9-enoyl <=> CO2 + phosphatidylethanolamine dihexadec-9enoyl | cytosol | 4.1.1.65 | - | -
rxn08206: cyclopropane fatty acid synthase (Phosphatidylethanolamine, n-C16:0) | 2 S-Adenosyl-L-methionine + phosphatidylethanolamine dihexadec-9enoyl => 2 S-Adenosyl-homocysteine + 3 H+ + cyclopropane phosphatidylethanolamine dihexadec-9,10-cyclo-anoyl | cytosol | 2.1.1.79 | - | -
rxn08311: CDP-diacylglycerol synthetase (n-C18:0) | CTP + 1,2-dioctadecanoyl-sn-glycerol 3-phosphate <=> PPi + CDP-1,2-dioctadecanoylglycerol | cytosol | 2.7.7.41 | - | -
rxn09113: Phosphatidylglycerol synthase (n-C18:0) | Glycerol-3-phosphate + CDP-1,2-dioctadecanoylglycerol <=> CMP + Phosphatidylglycerophosphate dioctadecanoyl | cytosol | 2.7.8.5 | - | -
rxn09106: phosphatidylglycerol phosphate phosphatase (n-C18:0) | H2O + Phosphatidylglycerophosphate dioctadecanoyl => Phosphate + H+ + Phosphatidylglycerol dioctadecanoyl | cytosol | 3.1.3.27 | - | -
rxn09210: Phosphatidylserine syntase (n-C18:0) | L-Serine + CDP-1,2-dioctadecanoylglycerol => CMP + H+ + phosphatidylserine dioctadecanoyl | cytosol | 2.7.8.8 | - | -
rxn09202: Phosphatidylserine decarboxylase (n-C18:0) | 2 H+ + phosphatidylserine dioctadecanoyl <=> CO2 + phosphatidylethanolamine dioctadecanoyl | cytosol | 4.1.1.65 | - | -
rxn08312: CDP-diacylglycerol synthetase (n-C18:1) | CTP + 1,2-dioctadec-11-enoyl-sn-glycerol 3-phosphate <=> PPi + CDP-1,2-dioctadec-11-enoylglycerol | cytosol | 2.7.7.41 | - | -
rxn09114: Phosphatidylglycerol synthase (n-C18:1) | Glycerol-3-phosphate + CDP-1,2-dioctadec-11-enoylglycerol <=> CMP + Phosphatidylglycerophosphate dioctadec-11-enoyl | cytosol | 2.7.8.5 | - | -
rxn09107: phosphatidylglycerol phosphate phosphatase (n-C18:1) | H2O + Phosphatidylglycerophosphate dioctadec-11-enoyl => Phosphate + H+ + Phosphatidylglycerol dioctadec-11-enoyl | cytosol | 3.1.3.27 | - | -
rxn08209: cyclopropane fatty acid synthase (Phosphatidylglycerol, n-C18:0) | 2 S-Adenosyl-L-methionine + Phosphatidylglycerol dioctadec-11-enoyl => 2 S-Adenosyl-homocysteine + 2 H+ + cyclopropane phosphatidylglycerol dioctadec-11,12-cyclo-anoyl | cytosol | 2.1.1.79 | - | -
rxn09211: Phosphatidylserine syntase (n-C18:1) | L-Serine + CDP-1,2-dioctadec-11-enoylglycerol => CMP + H+ + phosphatidylserine dioctadec-11-enoyl | cytosol | 2.7.8.8 | - | -
rxn09203: Phosphatidylserine decarboxylase (n-C18:1) | 2 H+ + phosphatidylserine dioctadec-11-enoyl <=> CO2 + phosphatidylethanolamine dioctadec-11-enoyl | cytosol | 4.1.1.65 | - | -
rxn08208: cyclopropane fatty acid synthase (Phosphatidylethanolamine, n-C18:0) | 2 S-Adenosyl-L-methionine + phosphatidylethanolamine dioctadec-11-enoyl => 2 S-Adenosyl-homocysteine + 3 H+ + cyclopropane phosphatidylethanolamine dioctadec-11,12-cyclo-anoyl | cytosol | 2.1.1.79 | - | -
rxn09237: ribonucleoside-triphosphate reductase (CTP) (flavodoxin) | CTP + flavodoxin (reduced) <=> H2O + dCTP + flavodoxin (oxidized) | cytosol | - | - | -
rxn08519: flavodoxin reductase (NADPH) | NADPH + H+ + flavodoxin (oxidized) <=> NADP + flavodoxin (reduced) | cytosol | 1.18.1.2 | - | -
rxn09235: ribonucleoside-triphosphate reductase (ATP) (flavodoxin) | ATP + flavodoxin (reduced) <=> H2O + dATP + flavodoxin (oxidized) | cytosol | - | - | -
rxn90003 | H+ + dATP + 3-Phosphoglycerate <=> dADP + 1,3-Bisphospho-D-glycerate | cytosol | 2.7.2.3 | - | -
rxn01103: 3-Phospho-D-glyceroyl phosphate phosphohydrolase | H2O + 1,3-Bisphospho-D-glycerate => Phosphate + 2 H+ + 3-Phosphoglycerate | cytosol | 3.6.1.7 | - | -
rxn90002 | H+ + 3-Phosphoglycerate + dGTP <=> 1,3-Bisphospho-D-glycerate + dGDP | cytosol | 2.7.2.3 | - | -
rxn10003: phosphopantothenate-cysteine ligase | CTP + L-Cysteine + 4-phosphopantothenate => Phosphate + H+ + CDP + (R)-4'-Phosphopantothenoyl-L-cysteine | cytosol | 6.3.2.5 | - | -
rxn10220: isoheptadecanoyl-phosphatidate cytidylyltransferase | CTP + 1,2-diisoheptadecanoyl-sn-glycerol 3-phosphate <=> PPi + CDP-1,2-diisoheptadecanoylglycerol | cytosol | 2.7.7.41 | - | -
rxn10226: isoheptadecanoyl-CDPdiacylglycerol-serine O-phosphatidyltransferase | L-Serine + CDP-1,2-diisoheptadecanoylglycerol => CMP + H+ + Diisoheptadecanoylphosphatidylserine | cytosol | 2.7.8.8 | - | -
rxn10259: isoheptadecanoyl-CDPdiacylglycerol:sn-glycerol-3-phosphate 3-phosphatidyltransferase | Glycerol-3-phosphate + CDP-1,2-diisoheptadecanoylglycerol => CMP + Diisoheptadecanoylphosphatidylglycerophosphate | cytosol | 2.7.8.5 | - | -
rxn10265: isoheptadecanoyl-Phosphatidylglycerophosphate phosphohydrolase | H2O + Diisoheptadecanoylphosphatidylglycerophosphate => Phosphate + H+ + Diisoheptadecanoylphosphatidylglycerol | cytosol | 3.1.3.27 | - | -
rxn10221: anteisoheptadecanoyl-phosphatidate cytidylyltransferase | CTP + 1,2-dianteisoheptadecanoyl-sn-glycerol 3-phosphate <=> PPi + CDP-1,2-dianteisoheptadecanoylglycerol | cytosol | 2.7.7.41 | - | -
rxn10227: anteisoheptadecanoyl-CDPdiacylglycerol-serine O-phosphatidyltransferase | L-Serine + CDP-1,2-dianteisoheptadecanoylglycerol => CMP + H+ + Dianteisoheptadecanoylphosphatidylserine | cytosol | 2.7.8.8 | - | -
rxn10260: anteisoheptadecanoyl-CDPdiacylglycerol:sn-glycerol-3-phosphate 3-phosphatidyltransferase | Glycerol-3-phosphate + CDP-1,2-dianteisoheptadecanoylglycerol => CMP + Dianteisoheptadecanoylphosphatidylglycerophosphate | cytosol | 2.7.8.5 | - | -
rxn10266: anteisoheptadecanoyl-Phosphatidylglycerophosphate phosphohydrolase | H2O + Dianteisoheptadecanoylphosphatidylglycerophosphate => Phosphate + H+ + Dianteisoheptadecanoylphosphatidylglycerol | cytosol | 3.1.3.27 | - | -
rxn10222: isotetradecanoyl-phosphatidate cytidylyltransferase | CTP + 1,2-diisotetradecanoyl-sn-glycerol 3-phosphate <=> PPi + CDP-1,2-diisotetradecanoylglycerol | cytosol | 2.7.7.41 | - | -
rxn10228: isotetradecanoyl-CDPdiacylglycerol-serine O-phosphatidyltransferase | L-Serine + CDP-1,2-diisotetradecanoylglycerol => CMP + H+ + Diisotetradecanoylphosphatidylserine | cytosol | 2.7.8.8 | - | -
rxn10261: isotetradecanoyl-CDPdiacylglycerol:sn-glycerol-3-phosphate 3-phosphatidyltransferase | Glycerol-3-phosphate + CDP-1,2-diisotetradecanoylglycerol => CMP + Diisotetradecanoylphosphatidylglycerophosphate | cytosol | 2.7.8.5 | - | -
rxn10267: isotetradecanoyl-Phosphatidylglycerophosphate phosphohydrolase | H2O + Diisotetradecanoylphosphatidylglycerophosphate => Phosphate + H+ + Diisotetradecanoylphosphatidylglycerol | cytosol | 3.1.3.27 | - | -
rxn10223: isopentadecanoyl-phosphatidate cytidylyltransferase | CTP + 1,2-diisopentadecanoyl-sn-glycerol 3-phosphate <=> PPi + CDP-1,2-diisopentadecanoylglycerol | cytosol | 2.7.7.41 | - | -
rxn10229: isopentadecanoyl-CDPdiacylglycerol-serine O-phosphatidyltransferase | L-Serine + CDP-1,2-diisopentadecanoylglycerol => CMP + H+ + Diisopentadecanoylphosphatidylserine | cytosol | 2.7.8.8 | - | -
rxn10262: isopentadecanoyl-CDPdiacylglycerol:sn-glycerol-3-phosphate 3-phosphatidyltransferase | Glycerol-3-phosphate + CDP-1,2-diisopentadecanoylglycerol => CMP + Diisopentadecanoylphosphatidylglycerophosphate | cytosol | 2.7.8.5 | - | -
rxn10268: isopentadecanoyl-Phosphatidylglycerophosphate phosphohydrolase | H2O + Diisopentadecanoylphosphatidylglycerophosphate => Phosphate + H+ + Diisopentadecanoylphosphatidylglycerol | cytosol | 3.1.3.27 | - | -
rxn10224: anteisopentadecanoyl-phosphatidate cytidylyltransferase | CTP + 1,2-dianteisopentadecanoyl-sn-glycerol 3-phosphate <=> PPi + CDP-1,2-dianteisopentadecanoylglycerol | cytosol | 2.7.7.41 | - | -
rxn10230: anteisopentadecanoyl-CDPdiacylglycerol-serine O-phosphatidyltransferase | L-Serine + CDP-1,2-dianteisopentadecanoylglycerol => CMP + H+ + Dianteisopentadecanoylphosphatidylserine | cytosol | 2.7.8.8 | - | -
rxn10263: anteisopentadecanoyl-CDPdiacylglycerol:sn-glycerol-3-phosphate 3-phosphatidyltransferase | Glycerol-3-phosphate + CDP-1,2-dianteisopentadecanoylglycerol => CMP + Dianteisopentadecanoylphosphatidylglycerophosphate | cytosol | 2.7.8.5 | - | -
rxn10269: anteisopentadecanoyl-Phosphatidylglycerophosphate phosphohydrolase | H2O + Dianteisopentadecanoylphosphatidylglycerophosphate => Phosphate + H+ + Dianteisopentadecanoylphosphatidylglycerol | cytosol | 3.1.3.27 | - | -
rxn10225: isohexadecanoyl-phosphatidate cytidylyltransferase | CTP + 1,2-diisohexadecanoyl-sn-glycerol 3-phosphate <=> PPi + CDP-1,2-diisohexadecanoylglycerol | cytosol | 2.7.7.41 | - | -
rxn10231: isohexadecanoyl-CDPdiacylglycerol-serine O-phosphatidyltransferase | L-Serine + CDP-1,2-diisohexadecanoylglycerol => CMP + H+ + Diisohexadecanoylphosphatidylserine | cytosol | 2.7.8.8 | - | -
rxn10264: isohexadecanoyl-CDPdiacylglycerol:sn-glycerol-3-phosphate 3-phosphatidyltransferase | Glycerol-3-phosphate + CDP-1,2-diisohexadecanoylglycerol => CMP + Diisohexadecanoylphosphatidylglycerophosphate | cytosol | 2.7.8.5 | - | -
rxn10270: isohexadecanoyl-Phosphatidylglycerophosphate phosphohydrolase | H2O + Diisohexadecanoylphosphatidylglycerophosphate => Phosphate + H+ + Diisohexadecanoylphosphatidylglycerol | cytosol | 3.1.3.27 | - | -
rxn00558: D-Glucose-6-phosphate ketol-isomerase | D-glucose-6-phosphate <=> D-fructose-6-phosphate | cytosol | 5.3.1.9 | - | -
rxn00559: D-Mannose-6-phosphate ketol-isomerase | D-mannose-6-phosphate <=> D-fructose-6-phosphate | cytosol | 5.3.1.8 | - | -
rxn00547: ATP:D-fructose 6-phosphotransferase | ATP + D-Fructose => ADP + D-fructose-6-phosphate | cytosol | 2.7.1.1, 2.7.1.4 | - | -
rxn00585: trans-1,2-dihydrobenzene-1,2-diol:NADP+ oxidoreductase | NADP + trans-1,2-Dihydrobenzene-1,2-diol => NADPH + H+ + Catechol | cytosol | 1.3.1.20 | - | -
rxn00622: Glycerophosphodiester glycerophosphohydrolase | H2O + Glycerophosphodiester => Alcohol + Glycerol-3-phosphate | cytosol | 3.1.4.46 | - | -
rxn12013: thiol-containing-reductant:hydroperoxide oxidoreductase | H2O + Alcohol + R-S-S-R => 2 RSH + ROOH | cytosol | 1.11.1.15 | - | -
rxn07199: thiol-containing-reductant:hydroperoxide oxidoreductase | 2 RSH + ROOH <=> H2O + ROH + R-S-S-R | cytosol | 1.11.1.15 | - | -
rxn05269: G3POA_BS | Glycerol-3-phosphate + 0.1 Palmitoyl-CoA + 0.03 strcoa + 0.03 Myristoyl-CoA + 0.07 fa11coa + 0.17 fa12coa + 0.01 fa1coa + 0.2 fa3coa + 0.34 fa4coa + 0.05 fa6coa <=> CoA + 0.01 1ag3p_BS | cytosol | 2.3.1.15 | - | -
rxn10410: glycerol-3-phosphate O-acyltransferase | Glycerol-3-phosphate + 0.1 Palmitoyl-CoA + 0.03 strcoa + 0.03 Myristoyl-CoA + 0.07 Iso-C17:0 CoA + 0.17 Anteiso-C17:0 CoA + 0.01 Iso-C14:0 CoA + 0.2 Iso-C15:0 CoA + 0.34 Anteiso-C15:0 CoA + 0.05 Iso-C16:0 CoA <=> CoA + 0.01 1ag3p_BS | cytosol | 2.3.1.15 | - | -
rxn08546: glycerol-3-phosphate acyltransferase (C12:0) | Glycerol-3-phosphate + Dodecanoyl-ACP => ACP + 1-dodecanoyl-sn-glycerol 3-phosphate | cytosol | 2.3.1.15 | - | -
rxn05457: tetradecanoyl-ACP:[acyl-carrier-protein] transferase | CoA + Myristoyl-ACP <=> Myristoyl-CoA + ACP | cytosol | 2.3.1.1 | - | -
rxn10203: myristoyl-glycerol-3-phosphate O-acyltransferase | Glycerol-3-phosphate + Myristoyl-CoA => CoA + 1-tetradecanoyl-sn-glycerol 3-phosphate | cytosol | 2.3.1.15 | - | -
rxn08084: 1-tetradecanoyl-sn-glycerol 3-phosphate O-acyltransferase (n-C14:0) | Myristoyl-ACP + 1-tetradecanoyl-sn-glycerol 3-phosphate => ACP + 1,2-ditetradecanoyl-sn-glycerol 3-phosphate | cytosol | 2.3.1.51 | - | -
rxn08085: 1-tetradec-7-enoyl-sn-glycerol 3-phosphate O-acyltransferase (n-C14:1) | Tetradecenoyl-ACP + 1-tetradec-7-enoyl-sn-glycerol 3-phosphate <=> ACP + 1,2-ditetradec-7-enoyl-sn-glycerol 3-phosphate | cytosol | 2.3.1.51 | - | -
rxn08089: 1-octadec-7-enoyl-sn-glycerol 3-phosphate O-acyltransferase (n-C18:1) | Octadecenoyl-ACP + 1-octadec-11-enoyl-sn-glycerol 3-phosphate <=> ACP + 1,2-dioctadec-11-enoyl-sn-glycerol 3-phosphate | cytosol | 2.3.1.51 | - | -
rxn08548: glycerol-3-phosphate acyltransferase (C14:1) | Glycerol-3-phosphate + Tetradecenoyl-ACP <=> ACP + 1-tetradec-7-enoyl-sn-glycerol 3-phosphate | cytosol | 2.3.1.15 | - | -
rxn08552: glycerol-3-phosphate acyltransferase (C18:1) | Glycerol-3-phosphate + Octadecenoyl-ACP <=> ACP + 1-octadec-11-enoyl-sn-glycerol 3-phosphate | cytosol | 2.3.1.15 | - | -
rxn08802: Lysophospholipase L1 (2-acylglycerophosphotidate, n-C18:1) (periplasm) | H2O + 1-octadec-11-enoyl-sn-glycerol 3-phosphate => H+ + Glycerol-3-phosphate + octadecenoate | cytosol | 3.1.1.5 | - | -
rxn08547: glycerol-3-phosphate acyltransferase (C14:0) | Glycerol-3-phosphate + Myristoyl-ACP => ACP + 1-tetradecanoyl-sn-glycerol 3-phosphate | cytosol | 2.3.1.15 | - | -
rxn08797: Lysophospholipase L1 (2-acylglycerophosphotidate, n-C14:0) (periplasm) | H2O + 1-tetradecanoyl-sn-glycerol 3-phosphate => H+ + Glycerol-3-phosphate + Myristic acid | cytosol | 3.1.1.5 | - | -